Vesicle trafficking > post-Golgi trafficking > vesicle tethering > HOPS/CORVET tethering complexes > CORVET-specific component VPS3
Zoysia japonica ssp. nagirizaki, MapMan bin assignment (PLAZA 5.0)

Identifier: 22.3.4.9.7
Parent bin: Vesicle trafficking > post-Golgi trafficking > vesicle tethering > HOPS/CORVET tethering complexes

Genes assigned to this bin (1):
- Zjn_sc00016.1.g06650.1.sm.mkhc
